Methionine biosynthesis in Constantimarinum furrinae ALE3EI

Genome GCF_014295415.1 (Bacteroidota); 5 of 10 orthologous groups present.

- ThrA, Homoserine dehydrogenase (COG0460; EC 1.1.1.3): ALE3EI_RS01990 (WP_186990316.1, 380 aa)
- MetC, Cystathionine gamma-synthase (COG0626; EC 2.5.1.48): ALE3EI_RS01995 (WP_186990319.1, 389 aa), ALE3EI_RS12615 (WP_186989202.1, 399 aa), ALE3EI_RS13105 (WP_186989390.1, 392 aa)
- MetH1, Methionine synthase I (cobalamin-dependent), methyltransferase domain (COG0646; EC 2.1.1.13): ALE3EI_RS01980 (WP_186990312.1, 337 aa)
- MetH2, Methionine synthase I, cobalamin-binding domain (COG1410; EC 2.1.1.13): ALE3EI_RS01975 (WP_186990310.1, 895 aa)
- MetK, S-adenosylmethionine synthetase (COG0192; EC 2.5.1.6): ALE3EI_RS02005 (WP_186990322.1, 417 aa)
Not found in this genome: MetA (COG1897), MET2 (COG2021), MET17 (COG2873), MetE (COG0620), MetK2 (COG1812)
